L-lysine degradation via saccharopine pathway in Saccharibacillus sacchari DSM 19268

Class: Amino-acid degradation. Proteins placed by automatic annotation (unreviewed entries).

Sub-pathway: glutaryl-CoA from L-lysine
Step 6 of 6: dihydrolipoyllysine-residue succinyltransferase (EC 2.3.1.61). Genes: SacsacDRAFT_0003 (A0A010Z6U7)
  N(6)-[(R)-dihydrolipoyl]-L-lysyl-[protein] + succinyl-CoA = N(6)-[(R)-S(8)-succinyldihydrolipoyl]-L-lysyl-[protein] + CoA [RHEA:15213]
